Amino sugar and nucleotide sugar metabolism - Aequorivita ciconiae
KEGG pathway aev00520
Organism: Aequorivita ciconiae (Prokaryotes > Bacteria > Bacteroidota > Aequorivita)
Projected from a reference pathway through KEGG orthologs, so not all of it need apply to this organism.
Class: Metabolism > Carbohydrate metabolism

GDP-Man biosynthesis, Fru-6P => GDP-Man (module M01000, complete in this genome):
1) D-Fructose 6-phosphate <=> D-Mannose 6-phosphate. D-Mannose 6-phosphate <=> D-Fructose 6-phosphate (R00772, EC 5.3.1.8). Catalysed by mannose-6-phosphate isomerase: EI546_05340, EI546_15835.
2) D-Mannose 6-phosphate <=> D-Mannose 1-phosphate (R01818, EC 5.4.2.8). Catalysed by phosphomannomutase: glmM (EI546_06660).
3) D-Mannose 1-phosphate <=> GDP-mannose. GTP + D-Mannose 1-phosphate <=> Diphosphate + GDP-mannose (R00885, EC 2.7.7.13). Catalysed by mannose-1-phosphate guanylyltransferase: EI546_08355.

UDP-GlcA/GalA biosynthesis, UDP-Glc => UDP-GlcA => UDP-GalA (module M00999, complete in this genome):
1) UDP-glucose => UDP-glucuronate. UDP-glucose + H2O + 2 NAD+ <=> UDP-glucuronate + 2 NADH + 2 H+ (R00286, EC 1.1.1.22). Catalysed by UDPglucose 6-dehydrogenase: EI546_06015.
2) UDP-glucuronate <=> UDP-D-galacturonate (R01385, EC 5.1.3.6). Catalysed by UDP-glucuronate 4-epimerase: EI546_06010.

UDP-Galf biosynthesis, UDP-Glc => UDP-Galf (module M01004, complete in this genome):
1) UDP-glucose <=> UDP-alpha-D-galactose (R00291, EC 5.1.3.2). Catalysed by UDP-glucose 4-epimerase: galE (EI546_15225).
2) UDP-alpha-D-galactose <=> UDP-alpha-D-galactofuranose (R00505, EC 5.4.99.9). Catalysed by UDP-galactopyranose mutase: glf (EI546_03845).

UDP-MurNAc biosynthesis, Fru-6P => UDP-MurNAc (module M00995, partly present):
1) D-Fructose 6-phosphate => D-Glucosamine 6-phosphate. L-Glutamine + D-Fructose 6-phosphate <=> L-Glutamate + D-Glucosamine 6-phosphate (R00768, EC 2.6.1.16). Catalysed by glutamine---fructose-6-phosphate transaminase (isomerizing): glmS (EI546_09190).
2) D-Glucosamine 6-phosphate <=> alpha-D-Glucosamine 1-phosphate. Reaction R02060. No gene is listed for this step.
3) alpha-D-Glucosamine 1-phosphate => N-Acetyl-alpha-D-glucosamine 1-phosphate. Reaction R05332. No gene is listed for this step.
4) N-Acetyl-alpha-D-glucosamine 1-phosphate => UDP-N-acetyl-alpha-D-glucosamine. Reaction R00416. No gene is listed for this step.
5) UDP-N-acetyl-alpha-D-glucosamine => UDP-N-acetyl-3-(1-carboxyvinyl)-D-glucosamine. Phosphoenolpyruvate + UDP-N-acetyl-alpha-D-glucosamine <=> UDP-N-acetyl-3-(1-carboxyvinyl)-D-glucosamine + Orthophosphate (R00660, EC 2.5.1.7). Catalysed by UDP-N-acetylglucosamine 1-carboxyvinyltransferase: murA (EI546_03200).
6) UDP-N-acetyl-3-(1-carboxyvinyl)-D-glucosamine => UDP-N-acetylmuramate. UDP-N-acetylmuramate + NAD+ <=> UDP-N-acetyl-3-(1-carboxyvinyl)-D-glucosamine + NADH + H+ (R03191, EC 1.3.1.98). Catalysed by UDP-N-acetylmuramate dehydrogenase: EI546_00420. Alternatively: UDP-N-acetylmuramate + NADP+ <=> UDP-N-acetyl-3-(1-carboxyvinyl)-D-glucosamine + NADPH + H+ (R03192, EC 1.3.1.98). Catalysed by UDP-N-acetylmuramate dehydrogenase: EI546_00420.

Further reactions:
  1,6-Anhydro-N-acetyl-beta-muramate => N-Acetylmuramic acid 6-phosphate. ATP + 1,6-Anhydro-N-acetyl-beta-muramate + H2O <=> ADP + N-Acetylmuramic acid 6-phosphate (R12755, EC 2.7.1.170). Catalysed by anhydro-N-acetylmuramic acid kinase: EI546_08515.
  alpha-D-Glucose 6-phosphate <=> D-Glucose 1-phosphate. D-Glucose 1-phosphate <=> alpha-D-Glucose 6-phosphate (R00959, EC 5.4.2.2). Catalysed by phosphoglucomutase: EI546_15560.
  D-Glucosamine 6-phosphate => D-Fructose 6-phosphate. D-Glucosamine 6-phosphate + H2O <=> D-Fructose 6-phosphate + Ammonia (R00765, EC 3.5.99.6). Catalysed by glucosamine-6-phosphate deaminase: nagB (EI546_05570), EI546_15745.
  UDP-N-acetyl-alpha-D-glucosamine <=> UDP-N-acetyl-D-galactosamine (R00418, EC 5.1.3.7). Catalysed by UDP-N-acetylglucosamine/UDP-N-acetyl-alpha-D-glucosaminouronate 4-epimerase: EI546_06040.
  UDP-N-acetyl-alpha-D-glucosamine <=> UDP-N-acetyl-D-mannosamine (R00420, EC 5.1.3.14). Catalysed by UDP-N-acetylglucosamine 2-epimerase (non-hydrolysing): EI546_06005.
  Chitobiose => N-Acetyl-D-glucosamine. Chitobiose + H2O <=> 2 N-Acetyl-D-glucosamine (R00022, EC 3.2.1.52). Catalysed by beta-N-acetylhexosaminidase: EI546_02495; hexosaminidase: EI546_12090.
  N-Acetylmuramic acid 6-phosphate <=> N-Acetyl-D-glucosamine 6-phosphate. (R)-Lactate + N-Acetyl-D-glucosamine 6-phosphate <=> N-Acetylmuramic acid 6-phosphate + H2O (R08555, EC 4.2.1.126). Catalysed by N-acetylmuramic acid 6-phosphate etherase: murQ (EI546_05375).
  alpha-D-Glucose 6-phosphate <=> beta-D-Fructose 6-phosphate (R02740, EC 5.3.1.9). Catalysed by glucose-6-phosphate isomerase: EI546_15820.
  alpha-D-Glucose 6-phosphate <=> D-Fructose 6-phosphate (R13199, EC 5.3.1.9). Catalysed by glucose-6-phosphate isomerase: EI546_15820.
  D-Glucose 1-phosphate => dTDP-glucose. dTTP + D-Glucose 1-phosphate <=> Diphosphate + dTDP-glucose (R02328, EC 2.7.7.24). Catalysed by glucose-1-phosphate thymidylyltransferase: rfbA (EI546_10920), EI546_12200.
  UDP-L-arabinose <=> UDP-L-arabinofuranose (R09009, EC 5.4.99.9). Catalysed by UDP-galactopyranose mutase: glf.

Compounds on the reference map, across all species:
UDP-glucose; D-Glucose; UDP-N-acetyl-alpha-D-glucosamine; UDP-alpha-D-galactose; D-Fructose 6-phosphate; D-Fructose; GDP-mannose; D-Glucose 1-phosphate; CMP-N-acetylneuraminate; N-Acetyl-D-glucosamine; D-Mannose; UDP-glucuronate; D-Xylose; UDP-D-xylose; D-Glucuronate; UDP-N-acetyl-D-galactosamine; D-Arabinose; L-Arabinose; alpha-D-Glucose; N-Acetylneuraminate; D-Mannose 6-phosphate; GDP-L-fucose; D-Glucosamine; D-Galacturonate; D-Glucosamine 6-phosphate; N-Acetyl-D-glucosamine 6-phosphate; GDP-glucose; alpha-D-Galactose 1-phosphate; Chitin; ADP-glucose; CDP-glucose; UDP-D-galacturonate; D-Mannose 1-phosphate; N-Acetyl-D-mannosamine; alpha-D-Glucose 6-phosphate; Pectin; Chitosan; UDP-L-arabinose; GDP-D-mannuronate; alpha-D-Galactose; Ferricytochrome b5; Ferrocytochrome b5; L-Fucose; UDP-N-acetylmuramate; N-Acetyl-D-galactosamine; UDP-N-acetyl-D-mannosamine; CDP-4-dehydro-6-deoxy-D-glucose; GDP-4-dehydro-6-deoxy-D-mannose; UDP-apiose; Chitobiose; CDP-abequose; UDP-L-rhamnose; GDP-L-galactose; 1,4-beta-D-Xylan; Arabinan; N-Acetylmuramate; GDP-6-deoxy-D-talose; L-Fucose 1-phosphate; GDP-6-deoxy-D-mannose; N-Glycoloyl-neuraminate; CDP-3,6-dideoxy-D-glucose; CDP-3,6-dideoxy-D-mannose; CMP-N-glycoloylneuraminate; UDP-alpha-D-galactofuranose; beta-L-Arabinose 1-phosphate; 1-Phospho-alpha-D-galacturonate; UDP-4-dehydro-6-deoxy-D-glucose; N-Acetyl-D-mannosamine 6-phosphate; CDP-4-dehydro-3,6-dideoxy-D-glucose; N-Acetyl-alpha-D-glucosamine 1-phosphate; UDP-N-acetyl-2-amino-2-deoxy-D-glucuronate; UDP-2-acetamido-4-dehydro-2,6-dideoxyglucose; UDP-2-acetamido-4-amino-2,4,6-trideoxy-alpha-D-glucose; UDP-N-acetyl-3-(1-carboxyvinyl)-D-glucosamine; D-Glucuronate 1-phosphate; D-Glucosaminide; alpha-D-Glucosamine 1-phosphate; UDP-N-acetyl-D-mannosaminouronate; N-Acetylneuraminate 9-phosphate; D-Galactosamine 6-phosphate; UDP-6-sulfoquinovose; UDP-N-acetyl-D-galactosaminuronic acid; GDP-L-gulose; UDP-L-Ara4N; UDP-L-Ara4FN; UDP-L-Ara4O; Undecaprenyl phosphate alpha-L-Ara4FN; Undecaprenyl phosphate alpha-L-Ara4N; alpha-D-Arabinopyranose 1-phosphate; N-Acetylmuramic acid 6-phosphate; GDP-D-arabinopyranose; CDP-4-dehydro-3,6-dideoxy-D-glucose epimer; CDP-ascarylose; UDP-4-keto-rhamnose; N-Acetyl-alpha-D-galactosamine 1-phosphate; UDP-L-arabinofuranose; UDP-2,3-diacetamido-2,3-dideoxy-alpha-D-glucuronate; UDP-2,3-diacetamido-2,3-dideoxy-alpha-D-mannuronate; 1,6-Anhydro-N-acetyl-beta-muramate; UDP-2-acetamido-2,6-dideoxy-beta-L-arabino-hexos-4-ulose; UDP-4-amino-4,6-dideoxy-N-acetyl-beta-L-altrosamine; UDP-2,4-bis(acetamido)-2,4,6-trideoxy-beta-L-altropyranose; 2,4-Bis(acetamido)-2,4,6-trideoxy-beta-L-altropyranose; Pseudaminic acid; CMP-pseudaminic acid; UDP-N,N'-diacetylbacillosamine; UDP-2-acetamido-3-amino-2,3-dideoxy-alpha-D-glucuronate; UDP-2-acetamido-2-deoxy-alpha-D-ribo-hex-3-uluronate; N,N'-Diacetyllegionaminate; CMP-N,N'-diacetyllegionaminate; 2,4-Diacetamido-2,4,6-trideoxy-D-mannopyranose; GDP-4-amino-4,6-dideoxy-alpha-D-mannose; GDP-4-acetamido-4,6-dideoxy-alpha-D-mannose; 3-Deoxy-D-glycero-D-galacto-non-2-ulopyranosonate; N-Acetylmuramic acid alpha-1-phosphate; 3-Deoxy-D-glycero-D-galacto-non-2-ulopyranosonate 9-phosphate; CMP-3-deoxy-D-glycero-D-galacto-non-2-ulopyranosonate; alpha-D-Galactosamine 1-phosphate

Modules complete in this genome:
  UDP-GlcA/GalA biosynthesis, UDP-Glc => UDP-GlcA => UDP-GalA (M00999)
  UDP-Galf biosynthesis, UDP-Glc => UDP-Galf (M01004)
  GDP-Man biosynthesis, Fru-6P => GDP-Man (M01000)

Related pathways:
  Glycolysis / Gluconeogenesis; Pentose and glucuronate interconversions; Fructose and mannose metabolism; Galactose metabolism; Ascorbate and aldarate metabolism; Starch and sucrose metabolism; Polyketide sugar unit biosynthesis; Acarbose and validamycin biosynthesis; Lipopolysaccharide biosynthesis; Peptidoglycan biosynthesis
